Thiamine diphosphate biosynthesis in Aegilops tauschii subsp. strangulata

Class: Cofactor biosynthesis. Proteins placed by automatic annotation (unreviewed entries).

Sub-pathway: 4-methyl-5-(2-phosphoethyl)-thiazole from 5-(2-hydroxyethyl)-4-methylthiazole
Step 1 of 1: hydroxyethylthiazole kinase (EC 2.7.1.50). Genes: AET3Gv21046400 (A0A453GJ95), LOC109740551 (A0A453GJH7), LOC109745005 (A0A453GJJ8)
  5-(2-hydroxyethyl)-4-methylthiazole + ATP = 4-methyl-5-(2-phosphooxyethyl)-thiazole + ADP + H(+) [RHEA:24212]

Sub-pathway: thiamine diphosphate from thiamine
Step 1 of 1: thiamine diphosphokinase (EC 2.7.6.2). Genes: LOC109733848 (A0A452YYI3), LOC109784594 (A0A453APB7), AET3Gv20994700 (A0A453GFW7)
  thiamine + ATP = thiamine diphosphate + AMP + H(+) [RHEA:11576]

Sub-pathway: thiamine phosphate from 4-amino-2-methyl-5-diphosphomethylpyrimidine and 4-methyl-5-(2-phosphoethyl)-thiazole
Step 1 of 1: thiamine phosphate synthase (EC 2.5.1.3). Genes: AET6Gv20377500 (A0A453NHG5)
  4-methyl-5-(2-phosphooxyethyl)-thiazole + 4-amino-2-methyl-5-(diphosphooxymethyl)pyrimidine + H(+) = thiamine phosphate + diphosphate [RHEA:22328]
  2-[(2R,5Z)-2-carboxy-4-methylthiazol-5(2H)-ylidene]ethyl phosphate + 4-amino-2-methyl-5-(diphosphooxymethyl)pyrimidine + 2 H(+) = thiamine phosphate + CO2 + diphosphate [RHEA:47844]
  2-(2-carboxy-4-methylthiazol-5-yl)ethyl phosphate + 4-amino-2-methyl-5-(diphosphooxymethyl)pyrimidine + 2 H(+) = thiamine phosphate + CO2 + diphosphate [RHEA:47848]
Step 1 of 1: thiamine phosphate synthase (EC 2.5.1.3). Genes: AET6Gv20377500 (A0A453NHG3)
  2-[(2R,5Z)-2-carboxy-4-methylthiazol-5(2H)-ylidene]ethyl phosphate + 4-amino-2-methyl-5-(diphosphooxymethyl)pyrimidine + 2 H(+) = thiamine phosphate + CO2 + diphosphate [RHEA:47844]
  4-methyl-5-(2-phosphooxyethyl)-thiazole + 4-amino-2-methyl-5-(diphosphooxymethyl)pyrimidine + H(+) = thiamine phosphate + diphosphate [RHEA:22328]
  2-(2-carboxy-4-methylthiazol-5-yl)ethyl phosphate + 4-amino-2-methyl-5-(diphosphooxymethyl)pyrimidine + 2 H(+) = thiamine phosphate + CO2 + diphosphate [RHEA:47848]
Step 1 of 1: thiamine phosphate synthase (EC 2.5.1.3). Genes: AET6Gv20377500 (A0A453NHR1)
  2-[(2R,5Z)-2-carboxy-4-methylthiazol-5(2H)-ylidene]ethyl phosphate + 4-amino-2-methyl-5-(diphosphooxymethyl)pyrimidine + 2 H(+) = thiamine phosphate + CO2 + diphosphate [RHEA:47844]
  2-(2-carboxy-4-methylthiazol-5-yl)ethyl phosphate + 4-amino-2-methyl-5-(diphosphooxymethyl)pyrimidine + 2 H(+) = thiamine phosphate + CO2 + diphosphate [RHEA:47848]
  4-methyl-5-(2-phosphooxyethyl)-thiazole + 4-amino-2-methyl-5-(diphosphooxymethyl)pyrimidine + H(+) = thiamine phosphate + diphosphate [RHEA:22328]
Step 1 of 1: thiamine phosphate synthase (EC 2.5.1.3). Genes: AET6Gv20377500 (A0A453NHE3)
  2-(2-carboxy-4-methylthiazol-5-yl)ethyl phosphate + 4-amino-2-methyl-5-(diphosphooxymethyl)pyrimidine + 2 H(+) = thiamine phosphate + CO2 + diphosphate [RHEA:47848]
  4-methyl-5-(2-phosphooxyethyl)-thiazole + 4-amino-2-methyl-5-(diphosphooxymethyl)pyrimidine + H(+) = thiamine phosphate + diphosphate [RHEA:22328]
  2-[(2R,5Z)-2-carboxy-4-methylthiazol-5(2H)-ylidene]ethyl phosphate + 4-amino-2-methyl-5-(diphosphooxymethyl)pyrimidine + 2 H(+) = thiamine phosphate + CO2 + diphosphate [RHEA:47844]
Step 1 of 1: thiamine phosphate synthase (EC 2.5.1.3); hydroxymethylpyrimidine kinase (EC 2.7.1.49). Genes: AET6Gv20377500 (A0A453NIC8)
  2-(2-carboxy-4-methylthiazol-5-yl)ethyl phosphate + 4-amino-2-methyl-5-(diphosphooxymethyl)pyrimidine + 2 H(+) = thiamine phosphate + CO2 + diphosphate [RHEA:47848]
  4-methyl-5-(2-phosphooxyethyl)-thiazole + 4-amino-2-methyl-5-(diphosphooxymethyl)pyrimidine + H(+) = thiamine phosphate + diphosphate [RHEA:22328]
  2-[(2R,5Z)-2-carboxy-4-methylthiazol-5(2H)-ylidene]ethyl phosphate + 4-amino-2-methyl-5-(diphosphooxymethyl)pyrimidine + 2 H(+) = thiamine phosphate + CO2 + diphosphate [RHEA:47844]
  4-amino-5-hydroxymethyl-2-methylpyrimidine + ATP = 4-amino-2-methyl-5-(phosphooxymethyl)pyrimidine + ADP + H(+) [RHEA:23096]
Step 1 of 1: thiamine phosphate synthase (EC 2.5.1.3). Genes: AET6Gv20377500 (A0A453NHR7)
  2-(2-carboxy-4-methylthiazol-5-yl)ethyl phosphate + 4-amino-2-methyl-5-(diphosphooxymethyl)pyrimidine + 2 H(+) = thiamine phosphate + CO2 + diphosphate [RHEA:47848]
  2-[(2R,5Z)-2-carboxy-4-methylthiazol-5(2H)-ylidene]ethyl phosphate + 4-amino-2-methyl-5-(diphosphooxymethyl)pyrimidine + 2 H(+) = thiamine phosphate + CO2 + diphosphate [RHEA:47844]
  4-methyl-5-(2-phosphooxyethyl)-thiazole + 4-amino-2-methyl-5-(diphosphooxymethyl)pyrimidine + H(+) = thiamine phosphate + diphosphate [RHEA:22328]

Not placed at a step:
Other members. Genes: LOC109733848 (A0A452YYI6), AET2Gv20215200 (A0A453APA9), LOC109784594 (A0A453APB5)
